Glyoxylate and dicarboxylate metabolism - Helicobacter hepaticus
KEGG pathway hhe00630
Organism: Helicobacter hepaticus (Prokaryotes > Bacteria > Campylobacterota > Helicobacter)
Derived from the reference map by orthology, which does not show that the pathway is active here.
Class: Metabolism > Carbohydrate metabolism

[Glyoxylate cycle (module M00012, partly present)]
1) Acetyl-CoA + Oxaloacetate <=> Citrate. Citrate + CoA <=> Acetyl-CoA + H2O + Oxaloacetate (R00351, EC 2.3.3.1, 2.3.3.5). Catalysed by citrate synthase: gltA (HH_1493); 2-methylcitrate synthase: prpC (HH_0398).
2) Citrate <=> cis-Aconitate. Citrate <=> cis-Aconitate + H2O (R01325, EC 4.2.1.3). Catalysed by aconitate hydratase 2 / 2-methylisocitrate dehydratase: acnB (HH_1737).
3) cis-Aconitate <=> Isocitrate. Isocitrate <=> cis-Aconitate + H2O (R01900, EC 4.2.1.3). Catalysed by aconitate hydratase 2 / 2-methylisocitrate dehydratase: acnB.
4) Isocitrate => Glyoxylate. Reaction R00479. No gene is listed for this step.
5) Acetyl-CoA + Glyoxylate => (S)-Malate. Reaction R00472 or R00473 then R10612. No gene is listed for this step.
6) (S)-Malate <=> Oxaloacetate. (S)-Malate + NAD+ <=> Oxaloacetate + NADH + H+ (R00342, EC 1.1.1.37). Catalysed by malate dehydrogenase: mdh (HH_1571).

[Further reactions]
  Glycolate + Oxygen <=> Glyoxylate + Hydrogen peroxide (R00475, EC 1.1.3.15). Catalysed by glycolate dehydrogenase FAD-linked subunit: glcD (HH_0869); glycolate dehydrogenase iron-sulfur subunit: HH_0974.
  Hydrogen peroxide => Oxygen. 2 Hydrogen peroxide <=> Oxygen + 2 H2O (R00009, EC 1.11.1.6). Catalysed by catalase: katA (HH_0043), HH_1219.
  Glycine => L-Serine. 5,10-Methylenetetrahydrofolate + Glycine + H2O <=> Tetrahydrofolate + L-Serine (R00945, EC 2.1.2.1). Catalysed by glycine hydroxymethyltransferase: glyA (HH_1665).
  Formate <=> CO2. Formate + NAD+ <=> H+ + CO2 + NADH (R00519, EC 1.17.1.9). Catalysed by formate dehydrogenase major subunit: HH_0228; formate dehydrogenase iron-sulfur subunit: fdhB (HH_0227), HH_1478; formate dehydrogenase subunit gamma: fdhC (HH_0226).
  Glycolate => Glyoxylate. Glycolate + Acceptor <=> Glyoxylate + Reduced acceptor (R00476, EC 1.1.99.14). Catalysed by glycolate dehydrogenase FAD-linked subunit: glcD; glycolate dehydrogenase iron-sulfur subunit: HH_0974.
  L-Glutamate => L-Glutamine. ATP + L-Glutamate + Ammonia <=> ADP + Orthophosphate + L-Glutamine (R00253, EC 6.3.1.2). Catalysed by glutamine synthetase: glnA (HH_0560).
  N-Formylderivatives => Formate. 10-Formyltetrahydrofolate + H2O <=> Formate + Tetrahydrofolate (R00944, EC 3.5.1.10). Catalysed by formyltetrahydrofolate deformylase: purU (HH_1691).
